Organism: Vaccinium macrocarpon
Source: MapMan bin assignment (PLAZA 5.0)

Genes assigned to this bin (2):
- vmacro19008
- vmacro05172

MapMan bin: Vesicle trafficking > post-Golgi trafficking > vesicle tethering > RAB5-RAB7-dependent pathway > RAB5 canonical effector (EREX)
Identifier: 22.3.4.5.3
Parent bin: Vesicle trafficking > post-Golgi trafficking > vesicle tethering > RAB5-RAB7-dependent pathway
